Maturation

Organism: Nicotiana attenuata
Source: Plant Reactome R-NAT-9675782

Inferred computationally, by protein orthology, from the curated rice pathway; names of forms and residue numbers follow that pathway's proteins.

Parent pathway: Synthesis of DNA

Steps (the source gives no order; links and order are inferred where one step's product is used by another):

1. Recruitment of DNA2 endonuclease
Inputs: Processive complex:Okazaki fragment:Flap:RPA heterotrimer + Homologues of DNA2
Outputs: Processive complex:Okazaki fragment:Flap:RPA heterotrimer:DNA2
Location: nucleoplasm
Where:
  Processive complex:Okazaki fragment:Flap:RPA heterotrimer = complex of Processive complex:Okazaki fragment:Flap, RPA-C
  Processive complex:Okazaki fragment:Flap = complex of Processive complex:Okazaki fragment, Flap
  Processive complex:Okazaki fragment = complex of Processive complex, Okazaki fragment
  Processive complex = complex of DNA polymerase delta tetramer, RNA primer:DNA primer:origin duplex:PCNA homotrimer
  DNA polymerase delta tetramer = complex of Homologues of POLD1, Homologues of POLD2, LOC109228738, LOC109209943
  Homologues of POLD1 = any of LOC109240951, A4A49_19740
  Homologues of POLD2 = any of LOC109223281, A4A49_18321
  RNA primer:DNA primer:origin duplex:PCNA homotrimer = complex of RNA primer:origin duplex:DNA primer, PCNA homotrimer
  RNA primer:origin duplex:DNA primer = complex of DNA primer, RNA primer:origin duplex:DNA polymerase alpha:primase complex
  RNA primer:origin duplex:DNA polymerase alpha:primase complex = complex of RNA primer, origin of replication, DNA polymerase alpha:primase
  DNA polymerase alpha:primase = complex of LOC109244376, LOC109218900, LOC109212050, Ghost homologue of POLA4
  PCNA homotrimer = complex of 3 PCNA
  RPA-C = complex of Homologues of RPA3, Ghost homologue of RPA1C, Ghost homologue of RPA2C
  Homologues of RPA3 = any of RPA3B_1, RPA3B_0
  Homologues of DNA2 = any of A4A49_36414, A4A49_40253
  Processive complex:Okazaki fragment:Flap:RPA heterotrimer:DNA2 = complex of Processive complex:Okazaki fragment:Flap:RPA heterotrimer, Homologues of DNA2
Leads to: step 2

2. Removal of RNA primer and dissociation of RPA and DNA2
Inputs: Processive complex:Okazaki fragment:Flap:RPA heterotrimer:DNA2
Outputs: Processive complex:Okazaki fragment:Remaining flap + RPA-C + Homologues of DNA2 + AMP + CMP + GMP + UMP
Location: nucleoplasm
Where:
  Processive complex:Okazaki fragment:Remaining flap = complex of Okazaki fragment, Remaining Flap, origin of replication, PCNA homotrimer, DNA polymerase delta tetramer
  CMP = cytidine 5'-monophosphate(2-)
  GMP = guanosine 5'-monophosphate(2-)
  UMP = uridine 5'-monophosphate(2-)
Leads to: step 1, step 3

3. Removal of remaining Flap
Inputs: Processive complex:Okazaki fragment:Remaining flap
Outputs: Processive complex:nicked DNA from adjacent Okazaki fragments
Location: nucleoplasm
Catalysed by: FEN1-A, 5'-flap endonuclease activity
Where:
  Processive complex:nicked DNA from adjacent Okazaki fragments = complex of origin of replication, PCNA homotrimer, DNA polymerase delta tetramer, Okazaki fragment minus Flap

4. Joining of adjacent Okazaki fragments
Inputs: Okazaki fragment
Outputs: ligated okazaki fragment
Location: nucleoplasm
Catalysed by: LIG1, DNA ligase activity (EC 6.5.1)

Members (16): A4A49_18321, A4A49_19740, A4A49_36414, A4A49_40253, FEN1-A, LIG1, LOC109209943, LOC109212050, LOC109218900, LOC109223281, LOC109228738, LOC109240951, LOC109244376, PCNA, RPA3B_0, RPA3B_1